EMBL GEMs Kribbella flavida DSM 17836: Propanoate metabolism
Organism: Kribbella flavida DSM 17836
3 reactions and 9 genes.
The model file names no subsystems; reactions are grouped by the subsystem or pathway that their identifiers have in BiGG, VMH, KEGG or MetaCyc, so a group may be only a fragment of its pathway.

1. Acetyl-CoA synthase (propionate), EC 6.2.1.17
   ATP + CoA + Propionate (n-C3:0) => AMP + Propanoyl-CoA + Diphosphate  (cytosol)
   Genes: WP_012921077.1 or WP_041289713.1

2. Propionyl-CoA carboxylase, EC 6.4.1.3
   ATP + Bicarbonate + Propanoyl-CoA => ADP + H+ + (S)-Methylmalonyl-CoA + Phosphate  (cytosol)
   Genes: WP_012919076.1 or (WP_012917798.1 and WP_012917800.1) or (WP_012917800.1 and WP_041289856.1) or (WP_012920189.1 and WP_012920924.1)

3. (S)-Methylmalonate semialdehyde:NAD+ oxidoreductase (CoA-propanoylating), EC 1.2.1.27
   CoA + NAD+ + (S)-Methylmalonate semialdehyde => CO2 + NADH + Propanoyl-CoA  (cytosol)
   Genes: WP_012919346.1